Organism: Paenimyroides tangerinum. Proteins placed by automatic annotation (unreviewed entries).

Sub-pathway: protein N(6)-(lipoyl)lysine from octanoyl-[acyl-carrier-protein]
Step 1 of 2: lipoyl(octanoyl) transferase (EC 2.3.1.181). Genes: lipB (EG240_01000, A0A3P3WJS1)
  octanoyl-[ACP] + L-lysyl-[protein] = N(6)-octanoyl-L-lysyl-[protein] + holo-[ACP] + H(+) [RHEA:17665]
Step 2 of 2: lipoyl synthase (EC 2.8.1.8). Genes: lipA (EG240_06345, A0A3P3WAB6)
  [[Fe-S] cluster scaffold protein carrying a second [4Fe-4S](2+) cluster] + N(6)-octanoyl-L-lysyl-[protein] + 2 oxidized [2Fe-2S]-[ferredoxin] + 2 S-adenosyl-L-methionine + 4 H(+) = [[Fe-S] cluster scaffold protein] + N(6)-[(R)-dihydrolipoyl]-L-lysyl-[protein] + 4 Fe(3+) + 2 hydrogen sulfide + 2 5'-deoxyadenosine + 2 L-methionine + 2 reduced [2Fe-2S]-[ferredoxin] [RHEA:16585]

Pathway: protein lipoylation via endogenous pathway (protein modification) in Paenimyroides tangerinum.
